Organism: Thiocystis violascens DSM 198, genome GCF_000227745.2 (Gammaproteobacteria); 7 of 8 orthologous groups of one pathway present.

- NtpA, Archaeal/vacuolar-type H+-ATPase catalytic subunit A/Vma1 (COG1155; EC 7.1.2.2): THIVI_RS08610 (WP_014778213.1, 610 aa), THIVI_RS19255 (WP_014780206.1, 609 aa)
- NtpB, Archaeal/vacuolar-type H+-ATPase subunit B/Vma2 (COG1156; EC 7.1.2.2): THIVI_RS01065 (WP_014776797.1, 454 aa), THIVI_RS08645 (WP_014778218.1, 459 aa)
- NtpI, Archaeal/vacuolar-type H+-ATPase subunit I/STV1 (COG1269; EC 7.1.2.2): THIVI_RS08590 (WP_014778209.1, 631 aa), THIVI_RS19275 (WP_014780210.1, 601 aa)
- NtpE, Archaeal/vacuolar-type H+-ATPase subunit E/Vma4 (COG1390; EC 7.1.2.2): THIVI_RS08605 (WP_014778212.1, 215 aa)
- NtpD, Archaeal/vacuolar-type H+-ATPase subunit D/Vma8 (COG1394; EC 7.1.2.2): THIVI_RS08655 (WP_014778220.1, 214 aa), THIVI_RS19280 (WP_014780211.1, 201 aa)
- NtpF, Archaeal/vacuolar-type H+-ATPase subunit F/Vma7 (COG1436; EC 7.1.2.2): THIVI_RS08600 (WP_014778211.1, 123 aa)
- NtpC, Archaeal/vacuolar-type H+-ATPase subunit C/Vma6 (COG1527; EC 7.1.2.2): THIVI_RS08585 (WP_014778208.1, 351 aa)
Not found in this genome: NtpH (COG2811)

Pathway or system: A/V-type ATP synthase.
